Pathway: Thiamine metabolism - Halobaculum roseum
KEGG pathway hre00730
Organism: Halobaculum roseum (Prokaryotes > Archaea > Methanobacteriota > Halobaculum)
Genes are placed on KEGG's reference pathway by orthology. The organism may not use every step.
Class: Metabolism > Metabolism of cofactors and vitamins

## Thiamine biosynthesis, archaea, AIR (+ NAD+) => TMP/TPP (module M00896, complete in this genome)
1. Glycine + NAD+ => ADP-5-ethyl-4-methylthiazole-2-carboxylate. NAD+ + Glycine + Hydrogen sulfide <=> Nicotinamide + ADP-5-ethyl-4-methylthiazole-2-carboxylate + 3 H2O (R12026, EC 2.4.2.59). Catalysed by sulfide-dependent adenosine diphosphate thiazole synthase: K6T36_01900.
2. ADP-5-ethyl-4-methylthiazole-2-carboxylate => 2-(2-Carboxy-4-methylthiazol-5-yl)ethyl phosphate. Reaction R10711. No gene is listed for this step.
3. New starting compound: Aminoimidazole ribotide => 4-Amino-2-methyl-5-(phosphooxymethyl)pyrimidine. Aminoimidazole ribotide + S-Adenosyl-L-methionine <=> 4-Amino-2-methyl-5-(phosphooxymethyl)pyrimidine + 5'-Deoxyadenosine + L-Methionine + Formate + CO (R03472, EC 4.1.99.17). Catalysed by phosphomethylpyrimidine synthase: thiC (K6T36_04605), thiC (K6T36_15560).
4. 4-Amino-2-methyl-5-(phosphooxymethyl)pyrimidine => 4-Amino-5-hydroxymethyl-2-methylpyrimidine diphosphate. ATP + 4-Amino-2-methyl-5-(phosphooxymethyl)pyrimidine <=> ADP + 4-Amino-5-hydroxymethyl-2-methylpyrimidine diphosphate (R04509, EC 2.7.4.7). Catalysed by hydroxymethylpyrimidine kinase / phosphomethylpyrimidine kinase / thiamine-phosphate diphosphorylase: thiD (K6T36_01905), thiD (K6T36_15670).
5. 4-Amino-5-hydroxymethyl-2-methylpyrimidine diphosphate + 2-(2-Carboxy-4-methylthiazol-5-yl)ethyl phosphate => Thiamin monophosphate. 4-Amino-5-hydroxymethyl-2-methylpyrimidine diphosphate + 2-(2-Carboxy-4-methylthiazol-5-yl)ethyl phosphate <=> Thiamin monophosphate + Diphosphate + CO2 (R10712, EC 2.5.1.3). Catalysed by hydroxymethylpyrimidine kinase / phosphomethylpyrimidine kinase / thiamine-phosphate diphosphorylase: thiD.
6. Thiamin monophosphate => Thiamin diphosphate. ATP + Thiamin monophosphate <=> ADP + Thiamin diphosphate (R00617, EC 2.7.4.16). Catalysed by thiamine-monophosphate kinase: thiL (K6T36_07450).

## Thiamine salvage pathway, HMP/HET => TMP (module M00899, partly present)
1. 5-(2-Hydroxyethyl)-4-methylthiazole => 4-Methyl-5-(2-phosphooxyethyl)thiazole. Reaction R04448. No gene is listed for this step.
2. New starting compound: 4-Amino-5-hydroxymethyl-2-methylpyrimidine => 4-Amino-2-methyl-5-(phosphooxymethyl)pyrimidine. ATP + 4-Amino-5-hydroxymethyl-2-methylpyrimidine <=> ADP + 4-Amino-2-methyl-5-(phosphooxymethyl)pyrimidine (R03471, EC 2.7.1.49). Catalysed by hydroxymethylpyrimidine kinase / phosphomethylpyrimidine kinase / thiamine-phosphate diphosphorylase: thiD.
3. 4-Amino-2-methyl-5-(phosphooxymethyl)pyrimidine => 4-Amino-5-hydroxymethyl-2-methylpyrimidine diphosphate. Reaction R04509 (thiD), as in step 4 of module M00896.
4. 4-Amino-5-hydroxymethyl-2-methylpyrimidine diphosphate + 4-Methyl-5-(2-phosphooxyethyl)thiazole => Thiamin monophosphate. 4-Amino-5-hydroxymethyl-2-methylpyrimidine diphosphate + 4-Methyl-5-(2-phosphooxyethyl)thiazole <=> Diphosphate + Thiamin monophosphate (R03223, EC 2.5.1.3). Catalysed by hydroxymethylpyrimidine kinase / phosphomethylpyrimidine kinase / thiamine-phosphate diphosphorylase: thiD.

## Further reactions
* Thiamin diphosphate => Thiamin triphosphate. Thiamin diphosphate + ADP <=> Thiamin triphosphate + AMP (R11319, EC 2.7.4.3). Catalysed by adenylate kinase: K6T36_14310.
* Thiamine => 4-Amino-5-hydroxymethyl-2-methylpyrimidine + 5-(2-Hydroxyethyl)-4-methylthiazole. Thiamine + H2O <=> 4-Amino-5-hydroxymethyl-2-methylpyrimidine + 5-(2-Hydroxyethyl)-4-methylthiazole + H+ (R02133, EC 3.5.99.2). Catalysed by thiaminase (transcriptional activator TenA): K6T36_15660, tenA (K6T36_15665).
* 4-Amino-5-aminomethyl-2-methylpyrimidine => 4-Amino-5-hydroxymethyl-2-methylpyrimidine. 4-Amino-5-aminomethyl-2-methylpyrimidine + H2O <=> 4-Amino-5-hydroxymethyl-2-methylpyrimidine + Ammonia (R09993, EC 3.5.99.2). Catalysed by thiaminase (transcriptional activator TenA): K6T36_15660, tenA.

## Modules complete in this genome
* Thiamine biosynthesis, archaea, AIR (+ NAD+) => TMP/TPP (M00896)
